Protein homeostasis > proteolysis > serine-type peptidase activities > mitochondrion Clp-type protease complex
Lolium perenne, MapMan bin assignment (PLAZA 5.0)

Identifier: 19.4.2.8
Parent bin: Protein homeostasis > proteolysis > serine-type peptidase activities
Child terms with annotated genes: Protein homeostasis > proteolysis > serine-type peptidase activities > mitochondrion Clp-type protease complex > proteolytic component ClpP2 (1); Protein homeostasis > proteolysis > serine-type peptidase activities > mitochondrion Clp-type protease complex > chaperone component ClpX (4)

Protein homeostasis > proteolysis > serine-type peptidase activities > mitochondrion Clp-type protease complex > proteolytic component ClpP2 (1):
V3.Lp_chr7_0.1G696

Protein homeostasis > proteolysis > serine-type peptidase activities > mitochondrion Clp-type protease complex > chaperone component ClpX (4):
- V3.Lp_chr3_0G21406
- V3.Lp_chr6_0G8342
- V3.Lp_chr6_0G9750
- V3.Lp_scaffold_279G60
